Biotin biosynthesis in Methylotenera mobilis JLW8

Class: Cofactor biosynthesis. Proteins placed by automatic annotation (unreviewed entries).

Sub-pathway: 7,8-diaminononanoate from 8-amino-7-oxononanoate (SAM route)
Step 1 of 1: adenosylmethionine--8-amino-7-oxononanoate transaminase (EC 2.6.1.62). Genes: bioA (Mmol_0434, C6WTM2)
  (8S)-8-amino-7-oxononanoate + S-adenosyl-L-methionine = S-adenosyl-4-methylsulfanyl-2-oxobutanoate + (7R,8S)-7,8-diammoniononanoate [RHEA:16861]

Sub-pathway: biotin from 7,8-diaminononanoate
Step 1 of 2: dethiobiotin synthase (EC 6.3.3.3). Genes: bioD (Mmol_0576, C6WU87)
  (7R,8S)-7,8-diammoniononanoate + CO2 + ATP = (4R,5S)-dethiobiotin + ADP + phosphate + 3 H(+) [RHEA:15805]
Step 2 of 2: biotin synthase (EC 2.8.1.6). Genes: bioB (Mmol_0572, C6WU83)
  (4R,5S)-dethiobiotin + (sulfur carrier)-SH + 2 reduced [2Fe-2S]-[ferredoxin] + 2 S-adenosyl-L-methionine = (sulfur carrier)-H + biotin + 2 5'-deoxyadenosine + 2 L-methionine + 2 oxidized [2Fe-2S]-[ferredoxin] [RHEA:22060]

Not placed at a step:
Member: malonyl-[acyl-carrier protein] O-methyltransferase (EC 2.1.1.197). Genes: bioC (Mmol_0575, C6WU86)
  malonyl-[ACP] + S-adenosyl-L-methionine = malonyl-[ACP] methyl ester + S-adenosyl-L-homocysteine [RHEA:17105]
Member: 8-amino-7-oxononanoate synthase (EC 2.3.1.47). Genes: bioF (Mmol_0573, C6WU84)
  6-carboxyhexanoyl-[ACP] + L-alanine + H(+) = (8S)-8-amino-7-oxononanoate + holo-[ACP] + CO2 [RHEA:42288]
Member: pimeloyl-[acyl-carrier protein] methyl ester esterase (EC 3.1.1.85). Genes: bioH (Mmol_0574, C6WU85)
  6-carboxyhexanoyl-[ACP] methyl ester + H2O = 6-carboxyhexanoyl-[ACP] + methanol + H(+) [RHEA:42700]
